Na+-translocating NADH dehydrogenase in Chromohalobacter salexigens DSM 3043

Genome GCF_000055785.1 (Gammaproteobacteria); 7 of 7 orthologous groups present.

- NqrA, Na+-transporting NADH:ubiquinone oxidoreductase, subunit NqrA (COG1726; EC 7.2.1.1): CSAL_RS07995 (WP_011506868.1, 449 aa)
- NqrB, Na+-transporting NADH:ubiquinone oxidoreductase, subunit NqrB (COG1805; EC 7.2.1.1): CSAL_RS08000 (WP_011506869.1, 411 aa)
- NqrC, Na+-transporting NADH:ubiquinone oxidoreductase, subunit NqrC (COG2869; EC 7.2.1.1): CSAL_RS08005 (WP_148266813.1, 257 aa)
- NqrD, Na+-transporting NADH:ubiquinone oxidoreductase, subunit NqrD (COG1347; EC 7.2.1.1): CSAL_RS08010 (WP_011506871.1, 224 aa)
- NqrE, Na+-transporting NADH:ubiquinone oxidoreductase, subunit NqrE (COG2209; EC 7.2.1.1): CSAL_RS08015 (WP_011506872.1, 206 aa)
- NqrF, Na+-transporting NADH:ubiquinone oxidoreductase, subunit NqrF (COG2871; EC 7.2.1.1): CSAL_RS08020 (WP_011506873.1, 410 aa)
- NqrM, Na+-NQR maturation protein NqrM (COG2991): CSAL_RS08030 (WP_011506875.1, 85 aa)
